Organism: Botryotinia narcissicola. Proteins placed by automatic annotation (unreviewed entries).

Member: galactokinase (EC 2.7.1.6). Genes: BOTNAR_0002g00180 (A0A4Z1JAH5)
  alpha-D-galactose + ATP = alpha-D-galactose 1-phosphate + ADP + H(+) [RHEA:13553]
Member: UDP-glucose--hexose-1-phosphate uridylyltransferase (EC 2.7.7.12). Genes: BOTNAR_1046g00020 (A0A4Z1HB62)
  alpha-D-galactose 1-phosphate + UDP-alpha-D-glucose = alpha-D-glucose 1-phosphate + UDP-alpha-D-galactose [RHEA:13989]
Member: UDP-glucose 4-epimerase (EC 5.1.3.2). Genes: BOTNAR_0017g00500 (A0A4Z1J5K2)
  UDP-alpha-D-glucose = UDP-alpha-D-galactose [RHEA:22168]

Pathway: galactose metabolism (carbohydrate metabolism) in Botryotinia narcissicola.
